L-serine biosynthesis in Pseudaestuariivita atlantica

Class: Amino-acid biosynthesis. Proteins placed by automatic annotation (unreviewed entries).

Sub-pathway: L-serine from 3-phospho-D-glycerate
Step 1 of 3: phosphoglycerate dehydrogenase (EC 1.1.1.95). Genes: ATO11_11755 (A0A0L1JQ21)
  (2R)-3-phosphoglycerate + NAD(+) = 3-phosphooxypyruvate + NADH + H(+) [RHEA:12641]
Step 2 of 3: phosphoserine transaminase (EC 2.6.1.52). Genes: ATO11_11760 (A0A0L1JQ40)
  O-phospho-L-serine + 2-oxoglutarate = 3-phosphooxypyruvate + L-glutamate [RHEA:14329]
Step 3 of 3: phosphoserine phosphatase (EC 3.1.3.3). Genes: ATO11_11770 (A0A0L1JPZ3)
  O-phospho-L-serine + H2O = L-serine + phosphate [RHEA:21208]
  O-phospho-D-serine + H2O = D-serine + phosphate [RHEA:24873]
